Organism: Aegilops tauschii
Source: MapMan bin assignment (PLAZA 5.0)

Genes assigned to this bin (1):
- AET1Gv20490500

MapMan bin: Nucleotide metabolism > purines > catabolism > xanthine dehydrogenase (XDH)
Identifier: 6.1.5.4
Parent bin: Nucleotide metabolism > purines > catabolism
